3,4-dihydroxybenzoate biosynthesis in Seohaeicola zhoushanensis

Class: Aromatic compound metabolism. Proteins placed by automatic annotation (unreviewed entries).

Sub-pathway: 3,4-dihydroxybenzoate from 3-dehydroquinate
Step 2 of 2: 3-dehydroshikimate dehydratase (EC 4.2.1.118). Genes: GCM10017056_09170 (A0A8J3GVA2)
  3-dehydroshikimate = 3,4-dihydroxybenzoate + H2O [RHEA:24848]
